Glycerolipid metabolism in Onchocerca flexuosa

Class: Lipid metabolism. Proteins placed by automatic annotation (unreviewed entries).

Other members. Genes: OFLC_LOCUS13804 (A0A183I242), X798_03234 (A0A238BWY2)
